Polypeptide chain elongation in Polynucleobacter antarcticus

Class: Protein biosynthesis. Proteins placed by automatic annotation (unreviewed entries).

Other members. Genes: efp (DCO16_08195, A0A6M9PLD9)
